Organism: Lupinus albus
Source: MapMan bin assignment (PLAZA 5.0)

Genes assigned to this bin (3):
- Lalb_Chr06g0173911
- Lalb_Chr14g0364401
- Lalb_Chr21g0317121

MapMan bin: RNA processing > RNA surveillance > mRNA deadenylation-dependent decay > mRNA deadenylation > CCR4-NOT complex > component NOT3/5
Identifier: 16.4.2.1.2.5
Parent bin: RNA processing > RNA surveillance > mRNA deadenylation-dependent decay > mRNA deadenylation > CCR4-NOT complex
